Vesicle trafficking > post-Golgi trafficking > vesicle tethering > HOPS/CORVET tethering complexes > component VPS18
Magnolia biondii, MapMan bin assignment (PLAZA 5.0)

Identifier: 22.3.4.9.3
Parent bin: Vesicle trafficking > post-Golgi trafficking > vesicle tethering > HOPS/CORVET tethering complexes

Genes assigned to this bin (1):
- MBI02_g13236_MAGBIO
